One subsystem of AGORA2 Brachyspira aalborgi PC3053II, a genome-scale metabolic model of Brachyspira aalborgi PC3053II, version 2.01: 14 reactions and 12 genes.

1. aspartate kinase, irreversible
   L-aspartate + ATP => 4-Phospho-L-aspartate + ADP  (cytosol)
   Genes: Brachyspira_aalborgi_PC3053II__.RAST.CDS.1909

2. aspartate-semialdehyde dehydrogenase, EC 1.2.1.11
   L-Aspartate 4-semialdehyde + NADP+ + phosphate <=> 4-Phospho-L-aspartate + H+ + NADPH  (cytosol)
   Genes: Brachyspira_aalborgi_PC3053II__.RAST.CDS.1087

3. Choline sulfate sulfohydrolase, EC 3.1.6.6
   Choline sulfate + H2O => Choline + H+ + sulfate  (cytosol)
   Genes: Brachyspira_aalborgi_PC3053II__.RAST.CDS.2556

4. homoserine dehydrogenase (NADH), EC 1.1.1.3
   L-homoserine + NAD+ <=> L-Aspartate 4-semialdehyde + H+ + NADH  (cytosol)
   Genes: Brachyspira_aalborgi_PC3053II__.RAST.CDS.2479

5. homoserine dehydrogenase (NADPH), EC 1.1.1.3
   L-homoserine + NADP+ <=> L-Aspartate 4-semialdehyde + H+ + NADPH  (cytosol)
   Genes: Brachyspira_aalborgi_PC3053II__.RAST.CDS.2479

6. homoserine kinase, EC 2.7.1.39
   ATP + L-homoserine => ADP + H+ + O-phosphonato-L-homoserine(2-)  (cytosol)
   Genes: Brachyspira_aalborgi_PC3053II__.RAST.CDS.584

7. Threonine Synthase, EC 4.2.3.1
   H2O + O-phosphonato-L-homoserine(2-) => phosphate + L-threonine  (cytosol)
   Genes: Brachyspira_aalborgi_PC3053II__.RAST.CDS.133 or Brachyspira_aalborgi_PC3053II__.RAST.CDS.1685

8. L-Threonine Deaminase, EC 4.3.1.19
   L-threonine => 2-Oxobutanoate + Ammonium  (cytosol)
   Genes: Brachyspira_aalborgi_PC3053II__.RAST.CDS.1897

9. 3-Phospho-D-glycerateNAD+ 2-oxidoreductase, EC 1.1.1.95
   3-Phospho-D-glycerate + NAD+ <=> 3-phosphonatooxypyruvate(3-) + H+ + NADH  (cytosol)
   Genes: Brachyspira_aalborgi_PC3053II__.RAST.CDS.1478

10. Phosphoserine Phosphatase (L-Serine), EC 3.1.3.3
   H2O + O-Phospho-L-serine => phosphate + L-serine  (cytosol)
   Genes: Brachyspira_aalborgi_PC3053II__.RAST.CDS.1477 or Brachyspira_aalborgi_PC3053II__.RAST.CDS.2316

11. Glycine Hydroxymethyltransferase, Reversible, EC 2.1.2.1
   L-serine + 5,6,7,8-Tetrahydrofolate <=> Glycine + H2O + 5,10-Methylenetetrahydrofolate  (cytosol)
   Genes: Brachyspira_aalborgi_PC3053II__.RAST.CDS.1153

12. Glycine N-Methyltransferase, EC 2.1.1.156, 2.1.1.162, 2.1.1.20
   S-Adenosyl-L-methionine + Glycine => S-Adenosyl-L-homocysteine + H+ + Sarcosine  (cytosol)

13. S-adenosyl-L-methionine:sarcosine N-methyltransferase
   S-Adenosyl-L-methionine + Sarcosine => S-Adenosyl-L-homocysteine + N,N-dimethylglycine + H+  (cytosol)

14. S-adenosyl-L-methionine:N,N-dimethylglycine N-methyltransferase
   S-Adenosyl-L-methionine + N,N-dimethylglycine => S-Adenosyl-L-homocysteine + glycine betaine + H+  (cytosol)

Subsystem: Glycine, serine, alanine, and threonine metabolism